Subunit: MKNK1
Organism: Homo sapiens

Predicted complexes listed under this subunit:
- PDLIM5, MKNK1 [hu.MAP]
- CCL16, MKNK1 [hu.MAP3]
- TTC3, PDLIM5, MKNK1 [hu.MAP]
- TTC3, AKAP12, PDLIM5, MKNK1 [hu.MAP]
- TTC3, PDLIM5, MKNK1, DNAJB12 [hu.MAP]